Pathway: Arginine and proline metabolism - Methanothermobacter marburgensis
KEGG pathway mmg00330
Organism: Methanothermobacter marburgensis (Prokaryotes > Archaea > Methanobacteriota > Methanothermobacter)
Genes are placed on KEGG's reference pathway by orthology. The organism may not use every step.
Class: Metabolism > Amino acid metabolism

[Polyamine biosynthesis, arginine => agmatine => putrescine => spermidine (module M00133, partly present)]
1. L-Arginine => Agmatine. L-Arginine <=> Agmatine + CO2 (R00566, EC 4.1.1.19). Catalysed by arginine decarboxylase: pdaD (MTBMA_c12650).
2. Agmatine => Putrescine. Agmatine + H2O <=> Putrescine + Urea (R01157, EC 3.5.3.11). Catalysed by agmatinase: speB (MTBMA_c12630).
3. New starting compound: S-Adenosyl-L-methionine => S-Adenosylmethioninamine. Reaction R00178. No gene is listed for this step.
4. S-Adenosylmethioninamine + Putrescine => Spermidine. Reaction R01920. No gene is listed for this step.

[Further reactions]
* (S)-1-Pyrroline-5-carboxylate <=> L-Proline. L-Proline + NADP+ <=> (S)-1-Pyrroline-5-carboxylate + NADPH + H+ (R01251, EC 1.5.1.2). Catalysed by pyrroline-5-carboxylate reductase: proC (MTBMA_c12920).
* (S)-1-Pyrroline-5-carboxylate <=> L-Proline. L-Proline + NAD+ <=> (S)-1-Pyrroline-5-carboxylate + NADH + H+ (R01248, EC 1.5.1.2). Catalysed by pyrroline-5-carboxylate reductase: proC.
* L-1-Pyrroline-3-hydroxy-5-carboxylate => Hydroxyproline. Hydroxyproline + NAD+ <=> L-1-Pyrroline-3-hydroxy-5-carboxylate + NADH + H+ (R03291, EC 1.5.1.2). Catalysed by pyrroline-5-carboxylate reductase: proC.
* L-1-Pyrroline-3-hydroxy-5-carboxylate => Hydroxyproline. Hydroxyproline + NADP+ <=> L-1-Pyrroline-3-hydroxy-5-carboxylate + NADPH + H+ (R03293, EC 1.5.1.2). Catalysed by pyrroline-5-carboxylate reductase: proC.
* L-erythro-4-Hydroxyglutamate => (4R)-4-Hydroxy-2-oxoglutarate. L-erythro-4-Hydroxyglutamate + 2-Oxoglutarate <=> (4R)-4-Hydroxy-2-oxoglutarate + L-Glutamate (R05052, EC 2.6.1.1). Catalysed by aspartate aminotransferase: asp1 (MTBMA_c02720), asp2 (MTBMA_c04630).

[Other genes on the map]
* lor_sdh (MTBMA_c12620): predicted lysine-oxoglutarate reductase/saccharopine dehydrogenase [K28013; EC 4.3.1.12]
